Acetoin degradation in Pelagovum pacificum

Class: Ketone degradation. Proteins placed by automatic annotation (unreviewed entries).

Other members. Genes: FHY64_17270 (A0A5C5GAK0)
